A KEGG organism pathway
Organism: Candidatus Pelagibacter giovannonii (Prokaryotes > Bacteria > Alphaproteobacteria > Pelagibacter)
Derived from the reference map by orthology, which does not show that the pathway is active here.

Reaction sequence 1
(1) Pyruvate + Thiamin diphosphate => 2-(alpha-Hydroxyethyl)thiamine diphosphate. Pyruvate + Thiamin diphosphate <=> 2-(alpha-Hydroxyethyl)thiamine diphosphate + CO2 (R00014, EC 1.2.4.1). Catalysed by pyruvate dehydrogenase E1 component: aceE (E5R92_04160).
(2) 2-(alpha-Hydroxyethyl)thiamine diphosphate + Enzyme N6-(lipoyl)lysine <=> [Dihydrolipoyllysine-residue acetyltransferase] S-acetyldihydrolipoyllysine + Thiamin diphosphate (R03270, EC 1.2.4.1). Catalysed by pyruvate dehydrogenase E1 component: aceE.
(3) [Dihydrolipoyllysine-residue acetyltransferase] S-acetyldihydrolipoyllysine <=> Acetyl-CoA + Enzyme N6-(dihydrolipoyl)lysine. Acetyl-CoA + Enzyme N6-(dihydrolipoyl)lysine <=> CoA + [Dihydrolipoyllysine-residue acetyltransferase] S-acetyldihydrolipoyllysine (R02569, EC 2.3.1.12). Catalysed by pyruvate dehydrogenase E2 component (dihydrolipoyllysine-residue acetyltransferase): E5R92_04155.
Alternative to steps 1-3: Pyruvate => Acetyl-CoA. Pyruvate + CoA + NAD+ <=> Acetyl-CoA + CO2 + NADH + H+ (R00209, EC 1.2.1.104). Catalysed by pyruvate dehydrogenase E1 component: aceE; dihydrolipoyl dehydrogenase: lpdA (E5R92_05150); pyruvate dehydrogenase E2 component (dihydrolipoyllysine-residue acetyltransferase): E5R92_04155.
(4) Enzyme N6-(dihydrolipoyl)lysine <=> Enzyme N6-(lipoyl)lysine. Enzyme N6-(dihydrolipoyl)lysine + NAD+ <=> Enzyme N6-(lipoyl)lysine + NADH + H+ (R07618, EC 1.8.1.4). Catalysed by dihydrolipoyl dehydrogenase: lpdA.

Reaction sequence 2
(1) (S)-Malate <=> Pyruvate + CO2. (S)-Malate + NADP+ <=> Pyruvate + CO2 + NADPH + H+ (R00216, EC 1.1.1.40). Catalysed by malate dehydrogenase (oxaloacetate-decarboxylating)(NADP+): E5R92_04435.
(2) Pyruvate <=> Phosphoenolpyruvate. ATP + Pyruvate + Orthophosphate <=> AMP + Phosphoenolpyruvate + Diphosphate (R00206, EC 2.7.9.1). Catalysed by pyruvate, orthophosphate dikinase: E5R92_02965.

Further reactions
Oxaloacetate <=> (S)-Malate. (S)-Malate + NAD+ <=> Oxaloacetate + NADH + H+ (R00342, EC 1.1.1.37). Catalysed by malate dehydrogenase: mdh (E5R92_05125).
Acetate <=> Acetyl adenylate. ATP + Acetate <=> Diphosphate + Acetyl adenylate (R00316, EC 6.2.1.1). Catalysed by acetyl-CoA synthetase: acs (E5R92_04745).
Acetyl adenylate <=> Acetyl-CoA. Acetyl adenylate + CoA <=> AMP + Acetyl-CoA (R00236, EC 6.2.1.1). Catalysed by acetyl-CoA synthetase: acs.
Acetyl-CoA => Acetoacetyl-CoA. 2 Acetyl-CoA <=> CoA + Acetoacetyl-CoA (R00238, EC 2.3.1.9). Catalysed by acetyl-CoA C-acetyltransferase: E5R92_04165.
Acetyl-CoA => (S)-Malate. (S)-Malate + CoA <=> Acetyl-CoA + H2O + Glyoxylate (R00472, EC 2.3.3.9). Catalysed by malate synthase: E5R92_03625.
Acetyl-CoA => Malonyl-CoA. ATP + Acetyl-CoA + HCO3- <=> ADP + Orthophosphate + Malonyl-CoA (R00742, EC 6.4.1.2). Catalysed by acetyl-CoA carboxylase, biotin carboxylase subunit: accC (E5R92_02435); acetyl-CoA carboxylase carboxyl transferase subunit alpha: E5R92_03620; acetyl-CoA carboxylase carboxyl transferase subunit beta: E5R92_03745; acetyl-CoA carboxylase biotin carboxyl carrier protein: E5R92_02430.
Acetyl-CoA => alpha-Isopropylmalate. alpha-Isopropylmalate + CoA <=> Acetyl-CoA + 3-Methyl-2-oxobutanoic acid + H2O (R01213, EC 2.3.3.13). Catalysed by 2-isopropylmalate synthase: E5R92_00280, E5R92_06380.
(R)-Lactate => Pyruvate. (R)-Lactate + 2 Ferricytochrome c <=> Pyruvate + 2 Ferrocytochrome c + 2 H+ (R00197, EC 1.1.2.4). Catalysed by D-lactate dehydrogenase (cytochrome): E5R92_04940.
(S)-Malate <=> Fumarate. (S)-Malate <=> Fumarate + H2O (R01082, EC 4.2.1.2). Catalysed by fumarate hydratase, class II: fumC (E5R92_06285).
(S)-Lactate => Pyruvate. (S)-Lactate + 2 Ferricytochrome c <=> Pyruvate + 2 Ferrocytochrome c + 2 H+ (R00196, EC 1.1.2.3). Catalysed by L-lactate dehydrogenase (cytochrome): E5R92_04925, E5R92_04930.
Acetaldehyde <=> Acetate. Acetaldehyde + NAD+ + H2O <=> Acetate + NADH + H+ (R00710, EC 1.2.1.3). Catalysed by aldehyde dehydrogenase (NAD+): E5R92_01665, E5R92_06610.
Acetaldehyde <=> Acetate. Acetaldehyde + NADP+ + H2O <=> Acetate + NADPH + H+ (R00711, EC 1.2.1.-). Catalysed by aldehyde dehydrogenase: E5R92_02295.
(R)-S-Lactoylglutathione => (R)-Lactate. (R)-S-Lactoylglutathione + H2O <=> Glutathione + (R)-Lactate (R01736, EC 3.1.2.6). Catalysed by hydroxyacylglutathione hydrolase: gloB (E5R92_05230).
(R)-S-Lactoylglutathione <=> Methylglyoxal. (R)-S-Lactoylglutathione <=> Glutathione + Methylglyoxal (R02530, EC 4.4.1.5). Catalysed by lactoylglutathione lyase: E5R92_02810.

The pathway described above: Pyruvate metabolism - Candidatus Pelagibacter giovannonii
KEGG pathway peg00620
Class: Metabolism > Carbohydrate metabolism

Modules complete in this genome
Pyruvate oxidation, pyruvate => acetyl-CoA (M00307)
CAM (Crassulacean acid metabolism), light (M00169)
